MapMan bin: Vesicle trafficking > post-Golgi trafficking > clathrin coated vesicle (CCV) machinery > CCV accessory factor activities > regulatory protein (MTV1)
Species: Marchantia polymorpha
Database: MapMan bin assignment (PLAZA 5.0)
Identifier: 22.3.1.8.3
Parent bin: Vesicle trafficking > post-Golgi trafficking > clathrin coated vesicle (CCV) machinery > CCV accessory factor activities

Genes assigned to this bin (1):
- Mapoly0022s0096
